External stimuli response > pathogen > defense mechanisms > systemic acquired resistance (SAR) > pipecolic acid metabolism
Cucumis sativus, MapMan bin assignment (MapMan store resource 536)

Identifier: 26.9.3.1.5
Parent bin: External stimuli response > pathogen > defense mechanisms > systemic acquired resistance (SAR)
Child terms with annotated genes: External stimuli response > pathogen > defense mechanisms > systemic acquired resistance (SAR) > pipecolic acid metabolism > aminotransferase (ALD1) (1); External stimuli response > pathogen > defense mechanisms > systemic acquired resistance (SAR) > pipecolic acid metabolism > cyclodeaminase (SARD4) (1); External stimuli response > pathogen > defense mechanisms > systemic acquired resistance (SAR) > pipecolic acid metabolism > pipecolate oxidase (SOX) (1)

External stimuli response > pathogen > defense mechanisms > systemic acquired resistance (SAR) > pipecolic acid metabolism > aminotransferase (ALD1) (1):
csav3_2g033650

External stimuli response > pathogen > defense mechanisms > systemic acquired resistance (SAR) > pipecolic acid metabolism > cyclodeaminase (SARD4) (1):
csav3_3g017540

External stimuli response > pathogen > defense mechanisms > systemic acquired resistance (SAR) > pipecolic acid metabolism > pipecolate oxidase (SOX) (1):
- csav3_3g047160
